Pyrimidine metabolism - Methanoregula sp. SKADARSKE-2
KEGG pathway mesk00240
Organism: Methanoregula sp. SKADARSKE-2 (Prokaryotes > Archaea > Methanobacteriota > Methanoregula)
The steps and any description are KEGG's general ones. This genome's genes are matched to them by orthology.
Only part of this genome's gene assignments is listed here.
Class: Metabolism > Nucleotide metabolism

Reactions:
  UTP => CTP. ATP + UTP + Ammonia <=> ADP + Orthophosphate + CTP (R00571, EC 6.3.4.2). Catalysed by CTP synthase: METHP_01166.
  UTP => CTP. ATP + UTP + L-Glutamine + H2O <=> ADP + Orthophosphate + CTP + L-Glutamate (R00573, EC 6.3.4.2). Catalysed by CTP synthase: METHP_01166.
  dCMP => dUMP. dCMP + H2O <=> dUMP + Ammonia (R01663, EC 3.5.4.12). Catalysed by dCMP deaminase: METHP_01275.
